Receptor: CD93
Organism: Bos taurus

Ligands in cell-cell communication lists:
- C1QA (Complement C1q subcomponent subunit A): listed by ConnectomeDB2025; inferred from the human pair; PMID 9476117
- IGFBP7: listed by ConnectomeDB2025; inferred from the human pair; PMID 37333140
- IL17D: listed by ConnectomeDB2025; inferred from the human pair; PMID 33852831
- MBL2: listed by ConnectomeDB2025; inferred from the human pair; PMID 9476117
- MMRN2: listed by ConnectomeDB2025; inferred from the human pair; PMID 28671670, 28912033